# RNA biosynthesis > organelle machinery > RNA polymerase activities > plastid-encoded RNA polymerase (PEP) complex > regulatory co-factor components > component PRIN2

Organism: Utricularia gibba
Source: MapMan bin assignment (PLAZA 5.0)

Genes assigned to this bin (1):
- unitig_62.g23678

Identifier: 15.6.1.2.3.9
Parent bin: RNA biosynthesis > organelle machinery > RNA polymerase activities > plastid-encoded RNA polymerase (PEP) complex > regulatory co-factor components
